Clusters of the STRING functional association network
Organism: Schizosaccharomyces cryophilus OY26
Each line gives the genes, then the name.

SPOG_01469, SPOG_02624, SPOG_02321, SPOG_04751, SPOG_01573, SPOG_00182, SPOG_00507, SPOG_02245, ADK1, SPOG_04695 -> Purine nucleotide salvage, and GMP metabolic process
SPOG_01469, SPOG_02321, SPOG_04751, SPOG_00182, SPOG_04695 -> GMP metabolic process
SPOG_16435, SPOG_04320, SPOG_00019, SPOG_00123, SPOG_00346, SPOG_04486, SPOG_04600, SPOG_00870, SPOG_03982, SPOG_00529, SPOG_02155 -> De novo pyrimidine nucleobase biosynthetic process, and Amidohydrolase family
SPOG_16435, SPOG_04320, SPOG_00019, SPOG_00870, SPOG_00529 -> Pyrimidine biosynthesis, and Amidohydrolase family
SPOG_01619, SPOG_01831, SPOG_02834, SPOG_01898, SPOG_04207 -> SHREC2 complex
SPOG_04341, SPOG_01045, SPOG_01730, SPOG_04209, SPOG_02456 -> Ribose-phosphate pyrophosphokinase, and D-ribose metabolic process
SPOG_03224, SPOG_01245, SPOG_03568, SPOG_04840, SPOG_05738, SPOG_00843, SPOG_02004, SPOG_03637, SPOG_02566, SPOG_03074, SPOG_00415, SPOG_01726, SPOG_01880, SPOG_02505, SPOG_04844, SPOG_01776, SPOG_04310, SPOG_03686, SPOG_02475 -> Pyrimidine nucleotide metabolic process, and Ketopantoate reductase PanE/ApbA
SPOG_03224, SPOG_04840, SPOG_05738, SPOG_02004, SPOG_03637, SPOG_00415, SPOG_01726, SPOG_01880, SPOG_02505, SPOG_04844, SPOG_04310, SPOG_02475 -> Mixed, incl. Uracil phosphoribosyltransferase, and UDP metabolic process
SPOG_03224, SPOG_04840, SPOG_01880, SPOG_02505, SPOG_04844 -> Uracil phosphoribosyltransferase
SPOG_01245, SPOG_03568, SPOG_00843, SPOG_02566, SPOG_03074, SPOG_01776, SPOG_03686 -> 2-deoxyribonucleotide metabolic process, and Tudor domain
SPOG_02737, SPOG_04786, SPOG_04882, SPOG_02575, SPOG_00262, SPOG_02789, SPOG_02006, SPOG_03441, SPOG_04972, SPOG_04410, SPOG_03765, SPOG_03635, SPOG_03931, SPOG_03031 -> NAD biosynthetic process, and Cytidine and deoxycytidylate deaminase domain
SPOG_00262, SPOG_02789, SPOG_02006, SPOG_04410, SPOG_03765, SPOG_03931 -> NAD biosynthetic process, and 5-nucleotidase activity
SPOG_02737, SPOG_04786, SPOG_04882, SPOG_03441, SPOG_04972, SPOG_03635, SPOG_03031 -> Cytidine and deoxycytidylate deaminase domain, and Uridine nucleosidase activity
SPOG_04287, SPOG_01529, SPOG_03527, SPOG_00610, SPOG_04271, SPOG_04241, SPOG_02399, SPOG_00677, SPOG_04877, SPOG_02700, SPOG_00439, SPOG_04841, SPOG_04842, SPOG_04563, SPOG_03132, SPOG_03116, SPOG_04303, SPOG_01617, SPOG_01757, SPOG_03440 -> Riboflavin metabolism, and Folic acid-containing compound biosynthetic process
SPOG_04287, SPOG_01529, SPOG_04271, SPOG_04241, SPOG_00677, SPOG_04877, SPOG_00439, SPOG_04563, SPOG_03132, SPOG_03116, SPOG_03440 -> Riboflavin metabolic process, and Folylpolyglutamate synthetase
SPOG_04287, SPOG_04877, SPOG_00439, SPOG_03132, SPOG_03116, SPOG_03440 -> Riboflavin metabolic process
SPOG_01529, SPOG_04271, SPOG_04241, SPOG_00677, SPOG_04563 -> Folylpolyglutamate synthetase, and GTP cyclohydrolase I, C-terminal/NADPH-dependent 7-cyano-7-deazaguanine reductase
SPOG_04266, SPOG_03201, SPOG_02594, SPOG_01001, SPOG_01265, SPOG_02278, SPOG_00184, SPOG_03918, SPOG_02154, SPOG_04254, SPOG_04045, SPOG_04156 -> Sin3-type complex
SPOG_03527, SPOG_00610, SPOG_02399, SPOG_01617, SPOG_01757 -> FMN metabolic process, and HAD hydrolase, subfamily IA
SPOG_03258, SPOG_03482, SPOG_01151, SPOG_01200, SPOG_04385, SPOG_02690, SPOG_00818, SPOG_02523, SPOG_05419, SPOG_02793, SPOG_03092, SPOG_04399, SPOG_03426, SPOG_00197, SPOG_01804, SPOG_01993, SPOG_04324, SPOG_01431, SPOG_03636, SPOG_03129, SPOG_02785, SPOG_00141, SPOG_01907, SPOG_02080 -> Mixed, incl. Nicotinate metabolism, and Lipoic acid metabolism
SPOG_03258, SPOG_03482, SPOG_01200, SPOG_02690, SPOG_00818, SPOG_05419, SPOG_00197, SPOG_01993, SPOG_01431, SPOG_02785, SPOG_02080 -> Nicotinate metabolism, and Sir2 family
SPOG_04266, SPOG_02594, SPOG_01001, SPOG_00184, SPOG_03918, SPOG_04156 -> Histone deacetylase, and Sin3-type complex
SPOG_03482, SPOG_00818, SPOG_05419, SPOG_00197, SPOG_01993 -> Sir2 family, and NAD/GMP synthase
SPOG_01151, SPOG_04385, SPOG_02523, SPOG_02793, SPOG_03092, SPOG_04399, SPOG_03426, SPOG_01804, SPOG_04324, SPOG_03636, SPOG_01907 -> Mixed, incl. Lipoic acid metabolism, and Diadenosine triphosphate catabolic process
SPOG_01151, SPOG_02793, SPOG_03092, SPOG_03426, SPOG_04324, SPOG_03636 -> Mixed, incl. Diadenosine triphosphate catabolic process, and CTP binding
SPOG_04385, SPOG_02523, SPOG_04399, SPOG_01804, SPOG_01907 -> Lipoic acid metabolism
SPOG_04322, SPOG_01497, SPOG_03467, SPOG_00894, SPOG_00699, SPOG_00566, SPOG_04251, SPOG_02589, SPOG_00029, SPOG_00926, SPOG_00946, SPOG_00668, SPOG_02202, SPOG_02716, SPOG_00056, SPOG_00175, SPOG_00425, SPOG_04782, SPOG_04096, SPOG_03157, SPOG_02954, SPOG_03994, SPOG_04032, SPOG_04127, SPOG_03161, SPOG_02812, SPOG_04177, SPOG_01506, SPOG_03305, SPOG_03357, SPOG_01108, SPOG_04963, SPOG_02344, SPOG_02374, SPOG_00393, SPOG_01713, SPOG_01829, SPOG_01495, SPOG_03769, SPOG_03105, SPOG_04140, SPOG_02240, SPOG_02544, SPOG_02702, SPOG_00511, SPOG_01611, SPOG_01853, SPOG_04576, SPOG_02947 -> Oxidative phosphorylation
SPOG_04322, SPOG_01497, SPOG_03467, SPOG_00894, SPOG_00566, SPOG_02589, SPOG_00029, SPOG_00926, SPOG_02202, SPOG_02716, SPOG_00425, SPOG_04782, SPOG_02954, SPOG_03994, SPOG_04032, SPOG_04127, SPOG_04177, SPOG_01506, SPOG_03357, SPOG_01108, SPOG_02374, SPOG_00393, SPOG_01829, SPOG_01495, SPOG_03769, SPOG_04140, SPOG_02240, SPOG_02544, SPOG_00511, SPOG_01611, SPOG_01853 -> Respiratory electron transport, and NAD(P)H-binding
SPOG_04322, SPOG_01497, SPOG_03467, SPOG_00029, SPOG_00926, SPOG_02202, SPOG_02716, SPOG_00425, SPOG_04782, SPOG_02954, SPOG_03994, SPOG_04032, SPOG_04127, SPOG_04177, SPOG_01506, SPOG_03357, SPOG_01108, SPOG_02374, SPOG_01829, SPOG_01495, SPOG_03769, SPOG_04140, SPOG_02240, SPOG_02544, SPOG_00511, SPOG_01853 -> Respiratory electron transport, and ADP transport
SPOG_03467, SPOG_00029, SPOG_02202, SPOG_00425, SPOG_04782, SPOG_02954, SPOG_03994, SPOG_04032, SPOG_01506, SPOG_01108, SPOG_02374, SPOG_01829, SPOG_01495, SPOG_03769, SPOG_04140, SPOG_00511 -> Cytochrome complex
SPOG_03467, SPOG_00029, SPOG_00425, SPOG_02954, SPOG_03994, SPOG_01506, SPOG_02374, SPOG_01829, SPOG_03769, SPOG_04140, SPOG_00511 -> Cytochrome complex
SPOG_00425, SPOG_03994, SPOG_02374, SPOG_03769, SPOG_00511 -> Mitochondrial respiratory chain complex IV
SPOG_03467, SPOG_00029, SPOG_02954, SPOG_01506, SPOG_04140 -> Respiratory chain complex III
SPOG_04322, SPOG_01497, SPOG_00926, SPOG_02716, SPOG_03357 -> Complex I biogenesis, and Acyl chain remodeling of DAG and TAG
SPOG_00699, SPOG_04251, SPOG_00946, SPOG_00668, SPOG_00056, SPOG_00175, SPOG_04096, SPOG_03157, SPOG_03161, SPOG_02812, SPOG_03305, SPOG_04963, SPOG_02344, SPOG_01713, SPOG_03105, SPOG_02702, SPOG_04576, SPOG_02947 -> Proton-transporting ATP synthase complex, and Pyrophosphate hydrolysis
SPOG_00699, SPOG_04251, SPOG_00946, SPOG_00056, SPOG_04096, SPOG_03161, SPOG_02812, SPOG_02344, SPOG_03105, SPOG_04576 -> Proton-transporting ATP synthase complex
SPOG_00699, SPOG_04251, SPOG_00946, SPOG_02812, SPOG_02344 -> Proton-transporting ATP synthase complex, catalytic core F(1)
SPOG_01579, SPOG_03459, SPOG_01180, SPOG_01275, SPOG_01874, SPOG_02458, SPOG_00612, SPOG_02077, SPOG_02087, SPOG_02715, SPOG_02739, SPOG_02661, SPOG_03861, SPOG_02799, SPOG_02963, SPOG_04033, SPOG_01412, SPOG_03199, SPOG_03506, SPOG_03546, SPOG_00973, SPOG_00591, SPOG_02291, SPOG_00255, SPOG_03835, SPOG_03500, SPOG_04580, SPOG_02397, SPOG_04828, SPOG_02125, SPOG_02976, SPOG_02741, SPOG_04124 -> Citrate cycle (TCA cycle), and Aconitase C-terminal domain
SPOG_03459, SPOG_01275, SPOG_02458, SPOG_00612, SPOG_02077, SPOG_02739, SPOG_02661, SPOG_03861, SPOG_02963, SPOG_04033, SPOG_03546, SPOG_00255, SPOG_02397, SPOG_04828, SPOG_02125, SPOG_02976, SPOG_02741, SPOG_04124 -> Tricarboxylic acid cycle
SPOG_03459, SPOG_02458, SPOG_00612, SPOG_02077, SPOG_02739, SPOG_04033, SPOG_03546, SPOG_00255, SPOG_02397, SPOG_02125, SPOG_02976, SPOG_02741, SPOG_04124 -> Tricarboxylic acid cycle
